Organism: Aegilops tauschii
Source: MapMan bin assignment (PLAZA 5.0)

Genes assigned to this bin (2):
- AET5Gv20827900
- AET6Gv20407400

MapMan bin: Chromatin organisation > post-translational histone modification > histone acetylation > NuA4 histone acetyltransferase complex > module shared with NuA4/SWR1 complexes > component ARP4
Identifier: 12.3.1.1.5.1
Parent bin: Chromatin organisation > post-translational histone modification > histone acetylation > NuA4 histone acetyltransferase complex > module shared with NuA4/SWR1 complexes
